AGORA2 Bacillus megaterium DSM319: Purine catabolism
Organism: Bacillus megaterium DSM319
12 reactions and 11 genes.

- Adenosine + H2O → Adenine + D-ribose in the cytosol. adenosine hydrolase (EC 3.2.2.8), encoded by g.2568.peg.4859.
- 2-deoxyadenosine + phosphate ⇌ 2-Deoxy-D-ribose 1-phosphate + Adenine in the cytosol. Purine-Nucleoside Phosphorylase (Deoxyadenosine) (EC 2.4.2.1), encoded by g.2568.peg.1101 or g.2568.peg.3274 or g.2568.peg.3057.
- Deoxyguanosine + phosphate ⇌ 2-Deoxy-D-ribose 1-phosphate + Guanine in the cytosol. Purine-Nucleoside Phosphorylase (Deoxyguanosine) (EC 2.4.2.1, 2.4.2.4), encoded by g.2568.peg.3274 or g.2568.peg.1101 or g.2568.peg.3057.
- Deoxyinosine + phosphate ⇌ 2-Deoxy-D-ribose 1-phosphate + Hypoxanthine in the cytosol. Purine-Nucleoside Phosphorylase (Deoxyinosine) (EC 2.4.2.1, 2.4.2.4), encoded by g.2568.peg.3057 or g.2568.peg.3274 or g.2568.peg.1101.
- Inosine + phosphate ⇌ Hypoxanthine + alpha-D-Ribose 1-phosphate in the cytosol. Purine-Nucleoside Phosphorylase (Inosine) (EC 2.4.2.1, 2.4.2.15), encoded by g.2568.peg.1101 or g.2568.peg.3274 or g.2568.peg.3057.
- Guanosine + phosphate ⇌ Guanine + alpha-D-Ribose 1-phosphate in the cytosol. Purine-Nucleoside Phosphorylase (Guanosine) (EC 2.4.2.1, 2.4.2.15), encoded by g.2568.peg.3057 or g.2568.peg.3274 or g.2568.peg.1101.
- Guanine + H2O + H+ → Ammonium + Xanthine in the cytosol. Guanine Deaminase (EC 3.5.4.3), encoded by g.2568.peg.5174.
- 5-Phospho-alpha-D-ribose 1-diphosphate + Xanthine → Diphosphate + Xanthosine 5-phosphate in the cytosol. xanthine phosphoribosyltransferase (EC 2.4.2.22, 2.4.2.8), encoded by 592022.4.1359.peg.
- H2O + NAD+ + Xanthine → H+ + NADH + Urate in the cytosol. Xanthine:NAD+ Oxidoreductase (EC 1.17.1.4), encoded by g.2568.peg.1240 and g.2568.peg.1300 and g.2568.peg.1093.
- Allantoin + H2O → allantoate + H+ in the cytosol. allantoinase (EC 3.5.2.5), encoded by g.2568.peg.1916.
- allantoate + H2O + 2 H+ → CO2 + Ammonium + Ureidoglycine in the cytosol. allantoate amidinohydrolase decarboxylating (EC 3.5.3.9), encoded by g.2568.peg.2295.
- H2O + Ureidoglycine ⇌ Ammonium + (-)-Ureidoglycolate in the cytosol. Ureidoglycine aminohydrolase (EC 3.5.3.26), encoded by g.2568.peg.2295.

Genes: g.2568.peg.4859, g.2568.peg.2295, g.2568.peg.1916, g.2568.peg.5174, g.2568.peg.1101, g.2568.peg.3274, g.2568.peg.3057, 592022.4.1359.peg, g.2568.peg.1240, g.2568.peg.1300, g.2568.peg.1093